Uptake of dietary cobalamins into enterocytes

Organism: Rattus norvegicus
Source: Reactome R-RNO-9758881; GO: cobalamin transport (GO:0015889)

Inferred computationally, by protein orthology, from the curated human pathway; names of forms and residue numbers follow that pathway's proteins.

Parent pathway: Cobalamin (Cbl, vitamin B12) transport and metabolism

References, PMID: 19832808, 22547309, 33797888

Steps in order:

Step 1. CBLIF binds RCbl
Equation: CBLIF + RCbl => CBLIF:RCbl
Location: extracellular region
Catalyst: CBLIF, cargo receptor ligand activity
Where:
  RCbl = R-cob(III)alamin
  CBLIF:RCbl = complex of CBLIF, RCbl
References, PMID: 17954916
Followed by: step 2

Step 2. CUBN:AMN binds CBLIF:RCbl
Equation: CBLIF:RCbl [extracellular region] + CUBN:AMN [plasma membrane] => CUBN:AMN:CBLIF:RCbl [plasma membrane]
Catalyst: CUBN:AMN [plasma membrane], cargo receptor activity (active unit: CUBN)
Where:
  CUBN:AMN = complex of 3 CUBN, AMN
  CUBN:AMN:CBLIF:RCbl = complex of CBLIF:RCbl, CUBN:AMN
References, PMID: 22631584, 10887099, 10080186, 17954916, 14576052, 20237569, 30523278, 12590260
Followed by: step 3

Step 3. CUBN:AMN-mediated CBLIF:RCbl uptake and delivery to lysosome
Equation: CUBN:AMN:CBLIF:RCbl [plasma membrane] => CUBN:AMN [plasma membrane] + CBLIF:RCbl [lysosomal lumen]
Catalyst: CUBN:AMN:CBLIF:RCbl [plasma membrane], cargo receptor activity (active unit: CUBN)
References, PMID: 14576052

Participating genes (3): Amn, Cblif, Cubn